RNA degradation - Microbacterium paraoxydans
KEGG pathway mpao03018
Organism: Microbacterium paraoxydans (Prokaryotes > Bacteria > Actinomycetota > Microbacterium)
Derived from the reference map by orthology, which does not show that the pathway is active here.
Class: Genetic Information Processing > Folding, sorting and degradation

The correct processing, quality control and turnover of cellular RNA molecules are critical to many aspects in the expression of genetic information. In eukaryotes, two major pathways of mRNA decay exist and both pathways are initiated by poly(A) shortening of the mRNA. In the 5' to 3' pathway, this is followed by decapping which then permits the 5' to 3' exonucleolytic degradation of transcripts. In the 3' to 5' pathway, the exosome, a large multisubunit complex, plays a key role. The exosome exists in archaeal cells, too. In bacteria, endoribonuclease E, a key enzyme involved in RNA decay and processing, organizes a protein complex called degradosome. RNase E or R interacts with the phosphate-dependent exoribonuclease polynucleotide phosphorylase, DEAD-box helicases, and additional factors in the RNA-degrading complex.

Genes:
  IZR02_09715: Rne/Rng family ribonuclease [K08300; EC 3.1.26.12]
  eno (IZR02_05065): phosphopyruvate hydratase [K01689; EC 4.2.1.11]
  IZR02_06850: polyribonucleotide nucleotidyltransferase [K00962; EC 2.7.7.8]
  IZR02_07715: DEAD/DEAH box helicase [K05592; EC 5.6.2.7]
  recQ (IZR02_02315): DNA helicase RecQ [K03654; EC 5.6.2.4]
  IZR02_04590: ATP-dependent DNA helicase RecQ [K03654; EC 5.6.2.4]
  rho (IZR02_06455): transcription termination factor Rho [K03628]
  IZR02_06915: ribonuclease J [K12574; EC 3.1.-.-]
  dnaK (IZR02_15685): molecular chaperone DnaK [K04043]
  groL (IZR02_12180): chaperonin GroEL [K04077; EC 5.6.1.7]
  IZR02_12335: RNA degradosome polyphosphate kinase [K00937; EC 2.7.4.1]
  IZR02_16580: CCA tRNA nucleotidyltransferase [K00974; EC 2.7.7.72, 3.1.3.-, 3.1.4.-]
